One subsystem of AGORA2 Roseburia inulinivorans ERR1022293, a genome-scale metabolic model of Roseburia inulinivorans ERR1022293, version 2.01: 43 reactions and 26 genes.

1. CDP-glycerol polyglycerophosphate glycerophosphotransferase
   N-Acetyl-beta-D-mannosaminyl-1,4-N-acetyl-D- glucosaminyldiphosphoundecaprenol + 45 CDPglycerol <=> 45 CMP + 45 H+ + Prenol-45n teichoic acid  (cytosol)

2. D-alanine-polyphosphoribitol ligase
   45 D-alanine + 45 ATP + Prenol-45n teichoic acid => 45 AMP + 45 H2O + 45 Diphosphate + Prenol-45n teichoic acid-alanine substituted  (cytosol)

3. Teichoic acid D-alanine substituted export
   Peptidoglycan polymer (n-1 subunits) + Prenol-45n teichoic acid-alanine substituted <=> glycerol teichoic acid (n=45), linked, D-ala substituted + Undecaprenyl phosphate  (cytosol)
   Genes: (ERR1022293.contigs.RAST.CDS.2781 or ERR1022293.contigs.RAST.CDS.1618) and ERR1022293.contigs.RAST.CDS.2780

4. UDP-N-acetylglucosamine:undecaprenylphosphate N-acetylglucosamine -1-phosphate transferase, EC 2.7.8.33
   UDP-N-acetyl-alpha-D-glucosamine(2-) + Undecaprenyl phosphate => UMP + Undecaprenyl diphospho N-acetyl-glucosamine  (cytosol)

5. Minor teichoic acid synthesis (n=30)
   H2O + 30 UDP-N-acetyl-D-galactosamine(2-) + 30 UDPglucose <=> minor teichoic acid (acetylgalactosamine glucose phosphate, n=30) + 30 UDP + 30 UMP  (cytosol)

6. phospho-N-acetylmuramoyl-pentapeptide-transferase (gamma-glutamate), EC 2.7.8.13
   UDP-N-acetylmuramoyl-L-alanyl-gamma-D-glutamyl-L-lysyl-D-alanyl-D-alanine + Undecaprenyl phosphate => Undecaprenyl-diphospho-N-acetylmuramoyl-L-alanyl-gamma-D-glutamyl-L-lysyl-D-alanyl-D-alanine + UMP  (cytosol)
   Genes: ERR1022293.contigs.RAST.CDS.3579

7. UDP-N-acetylglucosamine-N-acetylmuramyl-(pentapeptide)pyrophosphoryl-undecaprenol N-acetylglucosamine transferase, EC 2.4.1.227
   Undecaprenyl-diphospho-N-acetylmuramoyl-L-alanyl-gamma-D-glutamyl-L-lysyl-D-alanyl-D-alanine + UDP-N-acetyl-alpha-D-glucosamine(2-) => H+ + Undecaprenyl-diphospho-N-acetylmuramoyl-(N-acetylglucosamine)-L-alanyl-gamma-D-glutamyl-L-lysyl-D-alanyl-D-alanine + UDP  (cytosol)
   Genes: ERR1022293.contigs.RAST.CDS.2718

8. glutamine synthetase (uaaGgla), EC 6.3.1.2
   ATP + Ammonium + Undecaprenyl-diphospho-N-acetylmuramoyl-(N-acetylglucosamine)-L-alanyl-gamma-D-glutamyl-L-lysyl-D-alanyl-D-alanine => ADP + H+ + phosphate + Undecaprenyl-diphospho-N-acetylmuramoyl-(N-acetylglucosamine)-L-alanyl-D-isoglutaminyl-L-lysyl-D-alanyl-D-alanine  (cytosol)
   Genes: ERR1022293.contigs.RAST.CDS.180

9. phospho-N-acetylmuramoyl-pentapeptide-transferase (meso-2,6-diaminopimelate), EC 2.7.8.13
   Undecaprenyl phosphate + UDP-N-acetylmuramoyl-L-alanyl-D-glutamyl-meso-2,6-diaminopimeloyl-D-alanyl-D-alanine => Undecaprenyl-diphospho-N-acetylmuramoyl-L-alanyl-D-glutamyl-meso-2,6-diaminopimeloyl-D-alanyl-D-alanine + UMP  (cytosol)
   Genes: ERR1022293.contigs.RAST.CDS.3579

10. UDP-N-acetylglucosamine-N-acetylmuramyl-(pentapeptide)pyrophosphoryl-undecaprenol N-acetylglucosamine transferase, EC 2.4.1.227
   UDP-N-acetyl-alpha-D-glucosamine(2-) + Undecaprenyl-diphospho-N-acetylmuramoyl-L-alanyl-D-glutamyl-meso-2,6-diaminopimeloyl-D-alanyl-D-alanine => H+ + Undecaprenyl-diphospho-N-acetylmuramoyl-(N-acetylglucosamine)-L-ala-D-glu-meso-2,6-diaminopimeloyl-D-ala-D-ala + UDP  (cytosol)
   Genes: ERR1022293.contigs.RAST.CDS.2718

11. glutamine synthetase (uaagmda), EC 6.3.1.2
   ATP + Ammonium + Undecaprenyl-diphospho-N-acetylmuramoyl-(N-acetylglucosamine)-L-ala-D-glu-meso-2,6-diaminopimeloyl-D-ala-D-ala => ADP + H+ + phosphate + Undecaprenyl-diphospho-N-acetylmuramoyl-(N-acetylglucosamine)-L-alanyl-D-glutaminyl-meso-2,6-diaminopimeloyl-D-alanyl-D-alanine  (cytosol)
   Genes: ERR1022293.contigs.RAST.CDS.180

12. Peptidoglycan subunit synthesis
   Peptidoglycan polymer (n-1 subunits) + H+ + Undecaprenyl-diphospho-N-acetylmuramoyl-(N-acetylglucosamine)-L-ala-D-glu-meso-2,6-diaminopimeloyl-D-ala-D-ala => Peptidoglycan polymer (n subunits) + CO2 + Undecaprenyl diphosphate  (cytosol)
   Genes: ERR1022293.contigs.RAST.CDS.3419 or ERR1022293.contigs.RAST.CDS.1537

13. undecaprenyl-diphosphatase, EC 3.6.1.27
   H2O + Undecaprenyl diphosphate => H+ + phosphate + Undecaprenyl phosphate  (cytosol)
   Genes: ERR1022293.contigs.RAST.CDS.2871 or ERR1022293.contigs.RAST.CDS.2215

14. Teichoic acid glucose substituted export
   Peptidoglycan polymer (n-1 subunits) + Prenol-45n teichoic acid-glucose substituted <=> glycerol teichoic acid (n=45), linked, glucose substituted + Undecaprenyl phosphate  (cytosol)
   Genes: ERR1022293.contigs.RAST.CDS.2780 and (ERR1022293.contigs.RAST.CDS.1618 or ERR1022293.contigs.RAST.CDS.2781)

15. Teichoic acid unsubstituted export
   Peptidoglycan polymer (n-1 subunits) + Prenol-45n teichoic acid <=> glycerol teichoic acid (n=45), linked, unsubstituted + Undecaprenyl phosphate  (cytosol)
   Genes: ERR1022293.contigs.RAST.CDS.2780 and (ERR1022293.contigs.RAST.CDS.2781 or ERR1022293.contigs.RAST.CDS.1618)

16. Polyglycerol-phosphate alpha-glucosyltransferase
   Prenol-45n teichoic acid + 45 UDPglucose <=> 45 H+ + Prenol-45n teichoic acid-glucose substituted + 45 UDP  (cytosol)

17. glucosamine-1-phosphate N-acetyltransferase, EC 2.3.1.157
   Acetyl-CoA + D-Glucosamine 1-phosphate => N-Acetyl-D-glucosamine 1-phosphate + CoA + H+  (cytosol)
   Genes: (ERR1022293.contigs.RAST.CDS.882 or ERR1022293.contigs.RAST.CDS.3221) and ERR1022293.contigs.RAST.CDS.882

18. glutamine synthetase (uaaAgld), EC 6.3.1.2
   ATP + Ammonium + Undecaprenyl-diphospho-N-acetylmuramoyl-(N-acetylglucosamine)-L-alanyl-D-glutamyl-L-lysyl-D-alanyl-D-alanine => ADP + H+ + phosphate + Undecaprenyl-diphospho-N-acetylmuramoyl-(N-acetylglucosamine)-L-alanyl-D-glutaminyl-L-lysyl-D-alanyl-D-alanine  (cytosol)
   Genes: ERR1022293.contigs.RAST.CDS.180

19. Hexadecanoyl(palmitoyl)-glycerol-3-phosphate O-acyltransferase
   Glycerol 3-phosphate + fa6coa,Iso-C16:0 CoA Isohexadecanoyl-CoA <=> 1-hexadecanoyl-sn-glycerol 3-phosphate + CoA  (cytosol)
   Genes: ERR1022293.contigs.RAST.CDS.2002 and (ERR1022293.contigs.RAST.CDS.682 or ERR1022293.contigs.RAST.CDS.1780)

20. isoheptadecanoyl-UDP-glucosyltransferase (monoglucosyl)
   1,2-Diisoheptadecanoyl-sn-glycerol + UDPglucose <=> H+ + Monoglucosyl-1,2 diisoheptadecanoylglycerol + UDP  (cytosol)
   Genes: ERR1022293.contigs.RAST.CDS.681

21. isoheptadecanoyl-UDP-glucosyltransferase (diglucosyl)
   Monoglucosyl-1,2 diisoheptadecanoylglycerol + UDPglucose <=> Diglucosyl-1,2 diisoheptadecanoylglycerol + H+ + UDP  (cytosol)
   Genes: ERR1022293.contigs.RAST.CDS.681

22. isopentadecanoyl-UDP-glucosyltransferase (monoglucosyl)
   1,2-Diisopentadecanoyl-sn-glycerol + UDPglucose <=> H+ + Monoglucosyl-1,2 diisopentadecanoylglycerol + UDP  (cytosol)
   Genes: ERR1022293.contigs.RAST.CDS.681

23. isopentadecanoyl-UDP-glucosyltransferase (diglucosyl)
   Monoglucosyl-1,2 diisopentadecanoylglycerol + UDPglucose <=> Diglucosyl-1,2 diisopentadecanoylglycerol + H+ + UDP  (cytosol)
   Genes: ERR1022293.contigs.RAST.CDS.681

24. isotetradecanoyl-UDP-glucosyltransferase (monoglucosyl)
   1,2-Diisotetradecanoyl-sn-glycerol + UDPglucose <=> H+ + Monoglucosyl-1,2 diisotetradecanoylglycerol + UDP  (cytosol)
   Genes: ERR1022293.contigs.RAST.CDS.681

25. isotetradecanoyl-UDP-glucosyltransferase (diglucosyl)
   Monoglucosyl-1,2 diisotetradecanoylglycerol + UDPglucose <=> Diglucosyl-1,2 diisotetradecanoylglycerol + H+ + UDP  (cytosol)
   Genes: ERR1022293.contigs.RAST.CDS.681

26. isohexadecanoyl-UDP-glucosyltransferase (monoglucosyl)
   1,2-Diisohexadecanoyl-sn-glycerol + UDPglucose <=> H+ + Monoglucosyl-1,2 diisohexadecanoylglycerol + UDP  (cytosol)
   Genes: ERR1022293.contigs.RAST.CDS.681

27. isohexadecanoyl-UDP-glucosyltransferase (diglucosyl)
   Monoglucosyl-1,2 diisohexadecanoylglycerol + UDPglucose <=> Diglucosyl-1,2 diisohexadecanoylglycerol + H+ + UDP  (cytosol)
   Genes: ERR1022293.contigs.RAST.CDS.681

28. Myristoyl-UDP-glucosyltransferase monoglucosyl
   1,2-Diacyl-sn-glycerol (ditetradecanoyl, n-C14:0) + UDPglucose <=> H+ + Monoglucosyl-1,2 dimyristoylglycerol + UDP  (cytosol)
   Genes: ERR1022293.contigs.RAST.CDS.681

29. Myristoyl-UDP-glucosyltransferase diglucosyl
   Monoglucosyl-1,2 dimyristoylglycerol + UDPglucose <=> Diglucosyl-1,2 dimyristoylglycerol + H+ + UDP  (cytosol)
   Genes: ERR1022293.contigs.RAST.CDS.681

30. phosphoglucosamine mutase, EC 5.4.2.10
   D-Glucosamine 1-phosphate <=> D-Glucosamine 6-phosphate  (cytosol)
   Genes: ERR1022293.contigs.RAST.CDS.2764 or ERR1022293.contigs.RAST.CDS.560 or ERR1022293.contigs.RAST.CDS.1242

31. Palmitoyl-UDP-glucosyltransferase monoglucosyl
   1,2-Diacyl-sn-glycerol (dihexadecanoyl, n-C16:0) + UDPglucose <=> H+ + Monoglucosyl-1,2 dipalmitoylglycerol + UDP  (cytosol)
   Genes: ERR1022293.contigs.RAST.CDS.681

32. Palmitoyl-UDP-glucosyltransferase diglucosyl
   Monoglucosyl-1,2 dipalmitoylglycerol + UDPglucose <=> Diglucosyl-1,2 dipalmitoylglycerol + H+ + UDP  (cytosol)
   Genes: ERR1022293.contigs.RAST.CDS.681

33. Stearoyl-glycerol-3-phosphate O-acyltransferase
   Glycerol 3-phosphate + Stearoyl-CoA (n-C18:0CoA) => 1-octadecanoyl-sn-glycerol 3-phosphate + CoA  (cytosol)
   Genes: (ERR1022293.contigs.RAST.CDS.1780 or ERR1022293.contigs.RAST.CDS.682) and ERR1022293.contigs.RAST.CDS.2002

34. Stearoyl-UDP-glucosyltransferase monoglucosyl
   1,2-Diacyl-sn-glycerol (dioctadecanoyl, n-C18:0) + UDPglucose => H+ + Monoglucosyl-1,2 distearoylglycerol + UDP  (cytosol)
   Genes: ERR1022293.contigs.RAST.CDS.681

35. Stearoyl-UDP-glucosyltransferase diglucosyl
   Monoglucosyl-1,2 distearoylglycerol + UDPglucose => Diglucosyl-1,2 distearoylglycerol + H+ + UDP  (cytosol)
   Genes: ERR1022293.contigs.RAST.CDS.681

36. Tetradecanoyl-CoA(myristoyl)-glycerol-3-phosphate O-acyltransferase
   Glycerol 3-phosphate + Tetradecanoyl-CoA (n-C14:0CoA) <=> 1-tetradecanoyl-sn-glycerol 3-phosphate + CoA  (cytosol)
   Genes: ERR1022293.contigs.RAST.CDS.2002 and (ERR1022293.contigs.RAST.CDS.682 or ERR1022293.contigs.RAST.CDS.1780)

37. DTDP-4-Dehydrorhamnose 3, 5-Epimerase, EC 5.1.3.13
   dTDP-4-dehydro-6-deoxy-alpha-D-glucose(2-) => dTDP-4-dehydro-6-deoxy-L-mannose(2-)  (cytosol)
   Genes: ERR1022293.contigs.RAST.CDS.2779

38. UDP-N-acetylenolpyruvoylglucosamine reductase, EC 1.1.1.158
   H+ + NADPH + UDP-N-acetyl-3-O-(1-carboxyvinyl)-D-glucosamine => NADP+ + UDP-N-acetylmuramate  (cytosol)
   Genes: ERR1022293.contigs.RAST.CDS.1525

39. UDP-N-acetylmuramoyl-L-alanine synthetase, EC 6.3.2.8
   L-alanine + ATP + UDP-N-acetylmuramate => ADP + H+ + phosphate + UDP-N-acetylmuramoyl-L-alanine  (cytosol)
   Genes: ERR1022293.contigs.RAST.CDS.886

40. UDP-N-acetylmuramoyl-L-alanyl-D-glutamate synthetase, EC 6.3.2.9
   ATP + D-Glutamate + UDP-N-acetylmuramoyl-L-alanine => ADP + H+ + phosphate + UDP-N-acetylmuramoyl-L-alanyl-D-glutamate  (cytosol)
   Genes: ERR1022293.contigs.RAST.CDS.3578

41. UDP-N-acetylmuramoyl-L-alanyl-D-glutamyl-meso-2,6-diaminopimelate synthetase, EC 6.3.2.13
   meso-2,6-Diaminoheptanedioate + ATP + UDP-N-acetylmuramoyl-L-alanyl-D-glutamate => ADP + H+ + phosphate + UDP-N-acetylmuramoyl-L-alanyl-D-gamma-glutamyl-meso-2,6-diaminopimelate  (cytosol)
   Genes: ERR1022293.contigs.RAST.CDS.2084 or ERR1022293.contigs.RAST.CDS.1387

42. UDP-N-acetylmuramoyl-L-alanyl-D-glutamyl-meso-2,6-diaminopimeloyl-D-alanyl-D-alanine synthetase, EC 6.3.2.15
   D-Alanyl-D-alanine + ATP + UDP-N-acetylmuramoyl-L-alanyl-D-gamma-glutamyl-meso-2,6-diaminopimelate => ADP + H+ + phosphate + UDP-N-acetylmuramoyl-L-alanyl-D-glutamyl-meso-2,6-diaminopimeloyl-D-alanyl-D-alanine  (cytosol)

43. Undecaprenyl diphosphate synthase, EC 2.5.1.31
   Farnesyl diphosphate + 8 Isopentenyl diphosphate => 8 Diphosphate + Undecaprenyl diphosphate  (cytosol)
   Genes: ERR1022293.contigs.RAST.CDS.3314

Subsystem: Cell wall biosynthesis